Glyoxylate cycle in Garicola koreensis

Class: Carbohydrate metabolism. Proteins placed by automatic annotation (unreviewed entries).

Sub-pathway: (S)-malate from isocitrate
Step 2 of 2: malate synthase (EC 2.3.3.9). Genes: glcB (FHX47_000627, A0A7W5TTG6)
  glyoxylate + acetyl-CoA + H2O = (S)-malate + CoA + H(+) [RHEA:18181]
